One subsystem of EMBL GEMs Chitinophaga pinensis DSM 2588, a genome-scale metabolic model of Chitinophaga pinensis DSM 2588: 5 reactions and 3 genes.
The model file names no subsystems; reactions are grouped by the subsystem or pathway that their identifiers have in BiGG, VMH, KEGG or MetaCyc, so a group may be only a fragment of its pathway.

1. L-alanine dehydrogenase, EC 1.4.1.1
   L-Alanine + H2O + Nicotinamide adenine dinucleotide => H+ + Nicotinamide adenine dinucleotide - reduced + Ammonium + Pyruvate  (cytosol)
   Genes: WP_012788933.1

2. Phenylacetate-CoA ligase (indoleacetate)
   ATP + Coenzyme A + Indole 3 acetate => AMP + Diphosphate + S-2-(indol-3-yl)acetyl-CoA  (cytosol)

3. PUTA3, EC 1.2.1.88
   L-Glutamate 5-semialdehyde + H2O + Nicotinamide adenine dinucleotide => L-Glutamate + 2 H+ + Nicotinamide adenine dinucleotide - reduced  (cytosol)
   Genes: WP_012788810.1

4. Ornithine transacetylase, EC 2.3.1.35
   N2-Acetyl-L-ornithine + L-Glutamate <=> N-Acetyl-L-glutamate + Ornithine  (cytosol)
   Genes: WP_012794849.1

5. Phosphoserine:homoserine phosphotransferase
   L-Homoserine + O-Phospho-L-serine => O-Phospho-L-homoserine + L-Serine  (cytosol)

Subsystem: Amino Acid Metabolism